Organism: Citrus clementina
Source: MapMan bin assignment (PLAZA 5.0)

Genes assigned to this bin (1):
- LOC18053319 (protein GID8 homolog)

MapMan bin: Protein homeostasis > ubiquitin-proteasome system > N-degron pathways > Pro/N-degron pathway > GID ubiquitination complex > component GID8
Identifier: 19.2.1.3.1.8
Parent bin: Protein homeostasis > ubiquitin-proteasome system > N-degron pathways > Pro/N-degron pathway > GID ubiquitination complex
